Cytoskeleton organisation > microfilament network > actin polymerisation > SCAR/WAVE ARP2/3-activating complex > component NAP1
Dioscorea dumetorum, MapMan bin assignment (PLAZA 5.0)

Identifier: 20.2.2.2.2
Parent bin: Cytoskeleton organisation > microfilament network > actin polymerisation > SCAR/WAVE ARP2/3-activating complex

Genes assigned to this bin (2):
- DDU693G0164
- DDU822G0021
